Organism: Rattus norvegicus (translated from human by orthology)

Regulation collected from pathway and interaction resources:
1. A0A0G2JSI8 regulates transcription of [this gene product] [HTRIdb; PMID 20610535]
2. Foxp3 regulates transcription of [this gene product] [HTRIdb; PMID 20554955]

Target: A0A0G2JU22
Identifier: A0A0G2JU22